Organism: Olea europaea
Source: MapMan bin assignment (PLAZA 5.0)

Main pathway (5):
Oeu001518.3, Oeu029492.1, Oeu031367.1, Oeu050503.1, Oeu059733.3

MapMan bin: Amino acid metabolism > biosynthesis > glutamate family > glutamate-derived amino acids > proline
Identifier: 4.1.1.1.4
Parent bin: Amino acid metabolism > biosynthesis > glutamate family > glutamate-derived amino acids
Child terms with annotated genes: Amino acid metabolism > biosynthesis > glutamate family > glutamate-derived amino acids > proline > main pathway (5)
